Organism: Arabidopsis lyrata
Source: PlantRegMap
Method: promoter motif matches that lie in conserved elements or pass the FunTFBS conservation filter

Targets with a functional binding site (FunTFBS) (64):
950468, 472749, 938620, 925686, 347894, 485131, 943624, 473276, 897878, 341522, 489532, 933283, 492885, 485048, 341951, 491722, 488048, 941802, 472119, 354934, 947132, 478401, 933396, 485140, 342380,
942164, 944375, 474213, 944156, 946413, 931863, 473274, 888531, 475521, 890389, 474559, 944962, 480733, 891601, 359365, 494993, 943305, 488066, 929399, 488311, 483781, 934787, 490488, 906745, 474560,
908243, 343514, 332511, 481209, 933374, 341204, 481013, 476051, 481213, 944116, 332725, 315717, 347985, 900990

Targets with a motif in a conserved element (199):
914000, 333551, 476012, 891774, 317904, 327750, 914004, 940535, 324045, 472613, 325952, 945865, 492327, 890287, 492164, 919014, 482149, 495632, 336003, 931012, 473765, 493913, 492722, 481296, 495088,
478877, 887514, 494857, 346095, 892520, 483622, 486404, 476631, 491924, 903430, 942202, 489021, 480257, 490074, 891547, 476133, 332324, 938802, 488652, 945678, 946350, 926445, 477581, 950253, 951789,
496399, 471608, 487148, 486516, 485417, 925815, 346172, 474227, 913152, 923593, 491329, 336986, 491609, 945445, 323986, 311711, 482173, 477609, 479754, 495249, 930710, 948342, 333988, 489740, 921105,
891161, 902383, 359205, 935409, 902707, 489354, 942835, 342751, 946201, 918162, 937090, 481043, 486314, 486484, 343665, 316416, 938278, 477496, 484960, 911792, 920679, 486924, 925394, 492247, 919477,
478609, 937462, 355983, 350216, 940891, 311961, 947869, 334364, 326334, 326799, 479996, 482983, 474517, 907291, 932285, 901307, 478843, 938779, 493981, 328503, 327309, 902531, 921902, 928572, 474494,
927841, 893605, 950971, 947253, 325325, 888825, 481003, 479181, 943249, 944364, 486412, 923084, 476362, 481897, 938540, 314359, 475885, 312123, 478354, 911421, 918720, 941859, 924051, 914615, 484068,
489019, 482541, 473339, 946981, 938801, 942381, 471398, 952026, 334832, 927966, 483392, 319167, 477067, 326812, 943925, 947978, 897856, 888319, 919476, 480507, 476098, 491367, 919885, 894268, 317692,
477272, 486605, 484927, 893404, 904843, 321816, 475162, 354651, 473474, 926706, 481046, 488850, 326738, 477135, 311338, 351234, 474052, 470572, 492959, 344496, 491368, 919886, 926763, 327784

Regulon: 917064 targets
